Glyoxylate cycle in Neisseria zalophi

Class: Carbohydrate metabolism. Proteins placed by automatic annotation (unreviewed entries).

Sub-pathway: (S)-malate from isocitrate
Step 2 of 2: malate synthase (EC 2.3.3.9). Genes: glcB (D0T92_05860, A0A5J6PV35)
  glyoxylate + acetyl-CoA + H2O = (S)-malate + CoA + H(+) [RHEA:18181]
